TCA cycle in Nesterenkonia alba DSM 19423
Subsystem of EMBL GEMs Nesterenkonia alba DSM 19423, a genome-scale metabolic model of Nesterenkonia alba DSM 19423. It holds 3 reactions and 2 genes.
The model file names no subsystems; reactions are grouped by the subsystem or pathway that their identifiers have in BiGG, VMH, KEGG or MetaCyc, so a group may be only a fragment of its pathway.

reaction | equation | compartment | EC | gene rule | PMID
Pyruvate carboxylase | ATP + Bicarbonate + Pyruvate -> ADP + H+ + Oxaloacetate + Phosphate | cytosol | 6.4.1.1 | WP_022872521.1 | -
Pyruvate dehydrogenase (dihydrolipoamide dehydrogenase) reversible | NAD+ + Dihydrolipoamide -> H+ + NADH + Lipoamide | cytosol | 1.8.1.4 | WP_022872575.1 | -
Oxoglutarate dehydrogenase (lipoamide) | 2-Oxoglutarate + H+ + Lipoamide <-> CO2 + S Succinyldihydrolipoamide | cytosol | 1.2.4.2 | - | -